Organism: Agromyces badenianii. Proteins placed by automatic annotation (unreviewed entries).

Sub-pathway: glutathione from L-cysteine and L-glutamate
Step 2 of 2: glutathione synthase (EC 6.3.2.3). Genes: gshB (DCE93_06840, A0A2S0WVP1)
  gamma-L-glutamyl-L-cysteine + glycine + ATP = glutathione + ADP + phosphate + H(+) [RHEA:13557]

Pathway: glutathione biosynthesis (sulfur metabolism) in Agromyces badenianii.
